Wighteone and luteone biosynthesis

Organism: Solanum lycopersicum
Source: Plant Reactome R-SLY-1119472; GO: flavonoid phytoalexin biosynthetic process (GO:0009716)

Inferred computationally, by protein orthology, from the curated rice pathway; names of forms and residue numbers follow that pathway's proteins.

Parent pathway: Secondary metabolism

Steps, following the curated links (steps without a link are placed after those that make their inputs):

Step 1. genistein+dimethylallyl-PP->lupiwighteone+diphosphate
Reaction: genistein + DMAPP → lupiwighteone + PPi
Location: cytosol
Where:
  DMAPP = prenyl diphosphate
Followed by: step 2, step 3

Step 2. genistein+dimethylallyl-PP->isowighteone+diphosphate
Reaction: genistein + DMAPP → isowighteone + PPi
Location: cytosol
Followed by: step 3

Step 3. genistein+dimethylallyl-PP->wighteone+diphosphate
Reaction: genistein + DMAPP → wighteone + PPi
Location: cytosol

Step 4. 2'-hydroxygenistein+dimethylallyl-PP->luteone+diphosphate
Reaction: 2'-hydroxygenistein + DMAPP → luteone + PPi
Location: cytosol

Step 5. 2'-hydroxygenistein+dimethylallyl-PP->phaseoluteone+diphosphate
Reaction: 2'-hydroxygenistein + DMAPP → phaseoluteone + PPi
Location: cytosol